pAo_NRRL_35890 (panAsp-GEM): Pyrimidine metabolism
Organism: Aspergillus oryzae
28 reactions and 25 genes.

reaction | equation | compartment | EC | gene rule | PMID
r1080: Dihydroorotate oxidase | (S)-dihydroorotate + oxygen <-> hydrogen peroxide + orotate | mitochondrion | 1.3.3.1 | cluster_2259 | -
r1081: Orotate phosphoribosyltransferase | orotate + 5-phospho-alpha-D-ribose 1-diphosphate <-> orotidine 5'-phosphate + diphosphate | cytoplasm | 2.4.2.10 | cluster_15119 | -
r1082: Orotidine 5-phosphate decarboxylase | orotidine 5'-phosphate -> CO2 + UMP | cytoplasm | 4.1.1.23 | cluster_1052 | -
r1083: Uridylate kinase | ATP + UMP <-> ADP + UDP | cytoplasm | 2.7.4.14, 2.7.4.22 | cluster_15353 | -
r1088: Uridine kinase | GTP + uridine <-> GDP + UMP | cytoplasm | 2.7.1.48 | cluster_1599 | -
r1086: Uracil phosphoribosyltransferase | cytosine + H2O -> NH3 + uracil | cytoplasm | 3.5.4.1 | cluster_15288 or cluster_18071 | -
r1084: Uracil phosphoribosyltransferase | 5-phospho-alpha-D-ribose 1-diphosphate + uracil -> diphosphate + UMP | cytoplasm | 2.4.2.9 | cluster_15288 or cluster_15698 | -
r1091: Thymidine phosphorylase | deoxyuridine + phosphate <-> 2-deoxyribose 1-phosphate + uracil | cytoplasm | 2.4.2.4 | - | -
r1103: Pseudouridylate synthase | D-ribose 5-phosphate + uracil <-> pseudouridine 5'-phosphate + H2O | cytoplasm | 4.2.1.70 | cluster_10363 or cluster_3701 or cluster_5492 | -
r1092: Thymidine phosphorylase | thymidine + phosphate <-> 2-deoxyribose 1-phosphate + thymine | cytoplasm | 2.4.2.4 | - | -
r1089: Uridine kinase | cytidine + GTP -> CMP + GDP | cytoplasm | 2.7.1.48 | cluster_1599 | -
r1093: Cytidine deaminase | cytidine + H2O -> NH3 + uridine | cytoplasm | 3.5.4.5 | cluster_18672 | -
r1090: Uridine kinase | ATP + uridine -> ADP + UMP | cytoplasm | 2.7.1.48 | cluster_1599 | -
r1108: Uridine nucleosidase | H2O + uridine -> D-ribose + uracil | cytoplasm | 3.2.2.3 | cluster_11141 | -
r1094: Cytidine deaminase | deoxycytidine + H2O -> deoxyuridine + NH3 | cytoplasm | 3.5.4.5 | cluster_18672 | -
r1097: Thioredoxin reductase | NADPH + thioredoxin disulfide -> thioredoxin dithiol + NADP(+) | cytoplasm | 1.8.1.9 | cluster_519 | -
r1098: Thioredoxin reductase | NADPH + thioredoxin disulfide -> NADP(+) + thioredoxin dithiol | mitochondrion | 1.8.1.9 | cluster_519 | -
r1099: dUTPase | dUTP + H2O -> dUMP + diphosphate | cytoplasm | 3.6.1.19, 3.6.1.23 | cluster_15099 or cluster_6091 | -
r1100: Thymidylate synthase | dUMP + 5,10-methylenetetrahydrofolate -> dihydrofolate + dTMP | cytoplasm | 2.1.1.45 | cluster_5552 | -
r1101: CTP synthase | ATP + L-glutamine + UTP + H2O -> ADP + CTP + L-glutamate + phosphate | cytoplasm | 6.3.4.2 | cluster_6019 | -
r1102: CTP synthase | ATP + NH3 + UTP -> ADP + CTP + phosphate | cytoplasm | 6.3.4.2 | cluster_6019 | -
r1106: Deoxycytidylate deaminase | dCMP + H2O -> dUMP + NH3 | cytoplasm | 3.5.4.12 | cluster_11549 or cluster_14229 | -
r1109: Carbamoyl-phosphate synthase (glutamine-hydrolysing) | 2 ATP + CO2 + L-glutamine + 2 H2O -> 2 ADP + carbamoyl phosphate + L-glutamate + phosphate | cytoplasm | 6.3.5.5 | cluster_98 | -
r1078: Aspartate-carbamoyltransferase | L-aspartate + carbamoyl phosphate -> N-carbamoyl-L-aspartate + phosphate | cytoplasm | 2.1.3.2 | cluster_632 and cluster_98 | -
r1079: Dihydroorotase | N-carbamoyl-L-aspartate <-> (S)-dihydroorotate + H2O | cytoplasm | 3.5.2.3 | cluster_11346 | -
r1110: Carbamoyl-phosphate synthase (glutamine-hydrolysing) | 2 ATP + CO2 + L-glutamine + 2 H2O -> 2 ADP + carbamoyl phosphate + L-glutamate + phosphate | mitochondrion | 6.3.5.5 | cluster_5890 and cluster_632 and cluster_9403 | -
r1111: Inosine triphosphate pyrophosphatase | H2O + UTP -> diphosphate + UMP | cytoplasm | 3.6.1.19 | cluster_6091 | -
r1113: Queuine tRNA-ribosyltransferase | dUMP + 5,10-methylenetetrahydrofolate -> dihydrofolate + dTMP | mitochondrion | 2.1.1.45 | cluster_5552 | -

Genes: cluster_632, cluster_98, cluster_11346, cluster_2259, cluster_15119, cluster_1052, cluster_15353, cluster_15288, cluster_15698, cluster_18071, cluster_1599, cluster_18672, cluster_519, cluster_15099, cluster_6091, cluster_5552, cluster_6019, cluster_10363, cluster_3701, cluster_5492, cluster_11549, cluster_14229, cluster_11141, cluster_5890, cluster_9403